Organism: Psychroflexus salarius. Proteins placed by automatic annotation (unreviewed entries).

Sub-pathway: malonyl-CoA from acetyl-CoA
Step 1 of 1: biotin carboxylase (EC 6.3.4.14). Genes: SAMN05444278_104183 (A0A1M4VRF3)
  N(6)-biotinyl-L-lysyl-[protein] + hydrogencarbonate + ATP = N(6)-carboxybiotinyl-L-lysyl-[protein] + ADP + phosphate + H(+) [RHEA:13501]
Step 1 of 1: acetyl-CoA carboxytransferase (EC 2.1.3.15). Genes: accD (SAMN05444278_105124, A0A1M4W7R3), accA (SAMN05444278_10728, A0A1M4WZL0)
  N(6)-carboxybiotinyl-L-lysyl-[protein] + acetyl-CoA = N(6)-biotinyl-L-lysyl-[protein] + malonyl-CoA [RHEA:54728]

Not placed at a step:
Other members. Genes: SAMN05444278_101274 (A0A1M4SQE3)

Pathway: malonyl-CoA biosynthesis (lipid metabolism) in Psychroflexus salarius.
